Pyruvate fermentation to lactate in Chlorocebus sabaeus

Class: Fermentation. Proteins placed by automatic annotation (unreviewed entries).

Sub-pathway: (S)-lactate from pyruvate
Step 1 of 1: L-lactate dehydrogenase (EC 1.1.1.27). Genes: ENSCSAG00000005035.1 (A0A0D9QY94), ENSCSAG00000005046.1 (A0A0D9QYC9), ENSCSAG00000005043.1 (A0A0D9QYD0), ENSCSAG00000007940.1 (A0A0D9R6G5), ENSCSAG00000016123.1 (A0A0D9RUA5), ENSCSAG00000019742.1 (A0A0D9SEE8)
  (S)-lactate + NAD(+) = pyruvate + NADH + H(+) [RHEA:23444]

Not placed at a step:
Other members. Genes: ENSCSAG00000012468.1 (A0A0D9RJ43)
